L-lysine biosynthesis via DAP pathway in Nicoletella semolina

Class: Amino-acid biosynthesis. Proteins placed by automatic annotation (unreviewed entries).

Sub-pathway: (S)-tetrahydrodipicolinate from L-aspartate
Step 1 of 4: aspartate kinase (EC 2.7.2.4). Genes: EV693_10565 (A0A4R2N9D1)
  L-aspartate + ATP = 4-phospho-L-aspartate + ADP [RHEA:23776]
Step 1 of 4: aspartate kinase (EC 2.7.2.4); homoserine dehydrogenase (EC 1.1.1.3). Genes: EV693_101242 (A0A4R2ND46)
  L-aspartate + ATP = 4-phospho-L-aspartate + ADP [RHEA:23776]
  L-homoserine + NADP(+) = L-aspartate 4-semialdehyde + NADPH + H(+) [RHEA:15761]
  L-homoserine + NAD(+) = L-aspartate 4-semialdehyde + NADH + H(+) [RHEA:15757]
Step 2 of 4: aspartate-semialdehyde dehydrogenase (EC 1.2.1.11). Genes: asd (EV693_11738, A0A4R2N4T4)
  L-aspartate 4-semialdehyde + phosphate + NADP(+) = 4-phospho-L-aspartate + NADPH + H(+) [RHEA:24284]
Step 3 of 4: 4-hydroxy-tetrahydrodipicolinate synthase (EC 4.3.3.7). Genes: dapA (EV693_10379, A0A4R2NAJ7)
  L-aspartate 4-semialdehyde + pyruvate = (2S,4S)-4-hydroxy-2,3,4,5-tetrahydrodipicolinate + H2O + H(+) [RHEA:34171]
Step 4 of 4: 4-hydroxy-tetrahydrodipicolinate reductase (EC 1.17.1.8). Genes: dapB (EV693_11923, A0A4R2N4C6)
  (S)-2,3,4,5-tetrahydrodipicolinate + NAD(+) + H2O = (2S,4S)-4-hydroxy-2,3,4,5-tetrahydrodipicolinate + NADH + H(+) [RHEA:35323]
  (S)-2,3,4,5-tetrahydrodipicolinate + NADP(+) + H2O = (2S,4S)-4-hydroxy-2,3,4,5-tetrahydrodipicolinate + NADPH + H(+) [RHEA:35331]

Sub-pathway: LL-2,6-diaminopimelate from (S)-tetrahydrodipicolinate (succinylase route)
Step 1 of 3: 2,3,4,5-tetrahydropyridine-2,6-dicarboxylate N-succinyltransferase (EC 2.3.1.117). Genes: dapD (EV693_102172, A0A4R2NBW3)
  (S)-2,3,4,5-tetrahydrodipicolinate + succinyl-CoA + H2O = (S)-2-succinylamino-6-oxoheptanedioate + CoA [RHEA:17325]
Step 3 of 3: succinyl-diaminopimelate desuccinylase (EC 3.5.1.18). Genes: dapE (EV693_10651, A0A4R2N8S8)
  N-succinyl-(2S,6S)-2,6-diaminopimelate + H2O = (2S,6S)-2,6-diaminopimelate + succinate [RHEA:22608]

Sub-pathway: DL-2,6-diaminopimelate from LL-2,6-diaminopimelate
Step 1 of 1: diaminopimelate epimerase (EC 5.1.1.7). Genes: dapF (EV693_11025, A0A4R2N760)
  (2S,6S)-2,6-diaminopimelate = meso-2,6-diaminopimelate [RHEA:15393]

Sub-pathway: L-lysine from DL-2,6-diaminopimelate
Step 1 of 1: diaminopimelate decarboxylase (EC 4.1.1.20). Genes: lysA (EV693_102171, A0A4R2NBH4)
  meso-2,6-diaminopimelate + H(+) = L-lysine + CO2 [RHEA:15101]
